Photosystem I in Dactylosporangium aurantiacum NRRL B-8018

Genome GCF_025264705.1 (Actinomycetota); 1 of 17 orthologous groups present.

- Ycf3, Photosystem I assembly protein Ycf3, contains TPR repeats (COG5713): Daura_RS05120 (WP_052386454.1, 777 aa), Daura_RS14515 (WP_043788041.1, 1142 aa), Daura_RS49820 (WP_052388169.1, 833 aa)
Not found in this genome: PsaA (COG5701), PsaB (COG5702), PsaC (COG5703), PsaD (COG5704), PsaE (COG5705), PsaF (COG5706), PsaI (COG5707), PsaJ (COG5708), PsaK (COG5709), PsaL (COG5710), PsaM (COG5711), Ycf4 (COG5712), Ycf37 (COG5714), Ycf33 (COG5715), LHCA5 (COG5743), PsaX (COG5745)
